One subsystem of EMBL GEMs Corynebacterium mustelae DSM 45274, a genome-scale metabolic model of Corynebacterium mustelae DSM 45274: 8 reactions.
The model file names no subsystems; reactions are grouped by the subsystem or pathway that their identifiers have in BiGG, VMH, KEGG or MetaCyc, so a group may be only a fragment of its pathway.

1. 3-methylbutanoic acid transport via diffusion (extracellular to periplasm)
   3-Methylbutanoic acid [extracellular space] ⇌ 3-Methylbutanoic acid [periplasm]

2. 3OXOADPt LPAREN ex RPAREN
   3-Oxoadipate [extracellular space] ⇌ 3-Oxoadipate [periplasm]

3. N-acetylneuraminate transport via diffusion (extracellular to periplasm)
   N-Acetylneuraminate [extracellular space] ⇌ N-Acetylneuraminate [periplasm]

4. Hexadecanoate transport via facilitated irreversible diffusion (extracellular to periplasm)
   Hexadecanoate (n-C16:0) [extracellular space] → Hexadecanoate (n-C16:0) [periplasm]

5. 4-hydroxyphenylacetate transport via diffusion (extracellular to periplasm)
   4-Hydroxyphenylacetate [extracellular space] ⇌ 4-Hydroxyphenylacetate [periplasm]

6. Protoheme transport irreversible out via diffusion (periplasm to extracellular)
   Protoheme [periplasm] → Protoheme [extracellular space]

7. Salmochelin S4 Fe III transport via ton system extracellular
   H+ [periplasm] + Salmochelin-S4-Fe-III [extracellular space] → H+ [cytosol] + Salmochelin-S4-Fe-III [periplasm]

8. Tetradecenoate transport via facilitated irreversible diffusion (extracellular to periplasm)
   Tetradecenoate (n-C14:1) [extracellular space] → Tetradecenoate (n-C14:1) [periplasm]

Subsystem: Transport, Outer Membrane